MapMan bin: Protein modification > cysteine disulfide formation > endoplasmic reticulum > protein disulfide isomerase (PDI-L)
Species: Glycine max
Database: MapMan bin assignment (MapMan store resource 533)
Identifier: 18.12.1.4
Parent bin: Protein modification > cysteine disulfide formation > endoplasmic reticulum

Genes assigned to this bin (10):
LOC100526845, LOC100788702, LOC100789569, PDIL-2, LOC100305460, LOC100788687, LOC100804924, LOC100790223, LOC100170705, LOC100785630
